Organism: Trifolium pratense
Source: MapMan bin assignment (PLAZA 5.0)

Genes assigned to this bin (6):
TPR.G11710, TPR.G27927, TPR.G33783, TPR.G33793, TPR.G33799, TPR.G5205

MapMan bin: Secondary metabolism > terpenoids > mevalonate pathway > 3-hydroxy-3-methylglutaryl-CoA reductase
Identifier: 9.1.1.3
Parent bin: Secondary metabolism > terpenoids > mevalonate pathway
